A KEGG organism pathway
Organism: Globicephala melas (long-finned pilot whale) (Eukaryotes > Animals > Mammals > Artiodactyla)
The steps and any description are KEGG's general ones. This genome's genes are matched to them by orthology.

Interactions and regulation (reference wiring, genes placed by orthology)
- Acetylcholine activates CHRM3.
- CHRM3 activates GNAQ.
- GNAQ activates PLCB3 group (PLCB3, PLCB2, PLCB4, PLCB1).
- PLCB3 group activates D-myo-Inositol 1,4,5-trisphosphate.
- D-myo-Inositol 1,4,5-trisphosphate activates ITPR1/ITPR2.
- Diacylglycerol activates PLCB3 group and PRKCA/PRKCB/PRKCG.
- PRKCA/PRKCB/PRKCG activates EZR by phosphorylation.
- EZR binds ACTG1/ACTB/115856409 [ACTB_G1].
- GAST activates CCKBR.
- CCKBR activates GNAQ.
- Calcium cation activates CALM2 group (CALM2, CALM3, CALM1, CALML4, 115842197 [CALM], 115849936 [CALM], 115850276 [CALM]).
- CALM2 group activates CAMK2A group (CAMK2A, CAMK2G, CAMK2D, CAMK2B) and MYLK2/MYLK3/MYLK4.
- SST activates SSTR2.
- SSTR2 activates GNAI1/GNAI2/GNAI3.
- GNAI1/GNAI2/GNAI3 inhibits ADCY1 group (ADCY1, ADCY2, ADCY3, ADCY4, ADCY5, ADCY6, ADCY7, ADCY8, ADCY9).
- ADCY1 group activates 3',5'-Cyclic AMP.
- 3',5'-Cyclic AMP activates PRKACB/PRKACA.
- 3',5'-Cyclic AMP indirectly activates KCNE2/KCNQ1 and KCNJ1/KCNJ2/KCNJ10.
- PRKACB/PRKACA activates EZR by phosphorylation.
- Histamine activates HRH2.
- HRH2 activates GNAS/138842343 [GNAS].
- GNAS/138842343 [GNAS] activates ADCY1 group.

Genes
- MYLK2 (115839218): myosin-light-chain kinase [K00907; EC 2.7.11.18]
- MYLK3 (115840278): myosin-light-chain kinase [K00907; EC 2.7.11.18]
- MYLK4 (115866223): myosin-light-chain kinase [K00907; EC 2.7.11.18]
- 115844665: sodium/potassium-transporting ATPase subunit alpha [K01539; EC 7.2.2.13]
- ATP1A1 (115859798): sodium/potassium-transporting ATPase subunit alpha [K01539; EC 7.2.2.13]
- 115862686: sodium/potassium-transporting ATPase subunit alpha [K01539; EC 7.2.2.13]
- ATP1A3 (132594066): sodium/potassium-transporting ATPase subunit alpha [K01539; EC 7.2.2.13]
- ATP1B4 (115846301): sodium/potassium-transporting ATPase subunit beta [K01540]
- ATP1B2 (115855877): sodium/potassium-transporting ATPase subunit beta [K01540]
- ATP1B3 (115862018): sodium/potassium-transporting ATPase subunit beta [K01540]
- ATP1B1 (115863076): sodium/potassium-transporting ATPase subunit beta [K01540]
- ATP4A (115862583): H+/K+-exchanging ATPase subunit alpha [K01542; EC 7.2.2.19]
- ATP4B (115853323): H+/K+-exchanging ATPase subunit beta [K01543; EC 7.2.2.19]
- 115842197: calmodulin-like [K02183]
- 115849936: calmodulin-1-like [K02183]
- 115850276: calmodulin-1-like [K02183]
- CALM2 (115854042): (RefSeq) calmodulin-2 isoform X2 [K02183]
- CALM3 (115862264): (RefSeq) calmodulin-3 [K02183]
- CALM1 (115867335): (RefSeq) calmodulin-1 [K02183]
- CALML4 (138842553): (RefSeq) LOW QUALITY PROTEIN: calmodulin-like protein 4 [K02183]
- PRKCA (115842743): (RefSeq) protein kinase C alpha type [K02677; EC 2.7.11.13]
- CHRM3 (115845728): muscarinic acetylcholine receptor M3 [K04131]
- HRH2 (115838740): histamine receptor H2 [K04150]
- CCKBR (115839505): cholecystokinin B receptor [K04195]
- SSTR2 (115842778): somatostatin receptor 2 [K04218]
- PRKACB (115858306): protein kinase A [K04345; EC 2.7.11.11]
- PRKACA (115865255): protein kinase A [K04345; EC 2.7.11.11]
- CAMK2A (115840758): calcium/calmodulin-dependent protein kinase (CaM kinase) II [K04515; EC 2.7.11.17]
- CAMK2G (115856389): calcium/calmodulin-dependent protein kinase (CaM kinase) II [K04515; EC 2.7.11.17]
- CAMK2D (115857192): calcium/calmodulin-dependent protein kinase (CaM kinase) II [K04515; EC 2.7.11.17]
- CAMK2B (115860938): calcium/calmodulin-dependent protein kinase (CaM kinase) II [K04515; EC 2.7.11.17]
- GNAI1 (115840856): guanine nucleotide-binding protein G(i) subunit alpha [K04630]
- GNAI2 (115858889): guanine nucleotide-binding protein G(i) subunit alpha [K04630]
- GNAI3 (115859697): guanine nucleotide-binding protein G(i) subunit alpha [K04630]
- GNAS (115844532): guanine nucleotide-binding protein G(s) subunit alpha [K04632]
- 138842343: guanine nucleotide-binding protein G(s) subunit alpha [K04632]
- GNAQ (115863786): guanine nucleotide-binding protein G(q) subunit alpha [K04634]
- KCNE2 (115865863): potassium voltage-gated channel Isk-related subfamily E member 2 [K04896]
- KCNK2 (115861840): potassium channel subfamily K member 2 [K04913]
- KCNK10 (115867362): potassium channel subfamily K member 10 [K04920]
- KCNQ1 (115840390): potassium voltage-gated channel KQT-like subfamily member 1 [K04926]
- ITPR1 (115859112): inositol 1,4,5-triphosphate receptor type 1 [K04958]
- ITPR2 (115839157): inositol 1,4,5-triphosphate receptor type 2 [K04959]
- KCNJ1 (115841499): potassium inwardly-rectifying channel subfamily J member 1 [K04995]
- KCNJ2 (115842775): potassium inwardly-rectifying channel subfamily J member 2 [K04996]
- KCNJ10 (115844633): potassium inwardly-rectifying channel subfamily J member 10 [K05003]
- CFTR (115853876): cystic fibrosis transmembrane conductance regulator [K05031; EC 5.6.1.6]
- SST (115855617): somatostatin [K05237]
- ACTG1 (115845336): actin beta/gamma 1 [K05692]
- ACTB (115847114): actin beta/gamma 1 [K05692]
- 115856409: actin beta/gamma 1 [K05692]
- SLC9A1 (115861927): solute carrier family 9 (sodium/hydrogen exchanger), member 1 [K05742]
- PLCB3 (115840589): (RefSeq) 1-phosphatidylinositol 4,5-bisphosphate phosphodiesterase beta-3 [K05858; EC 3.1.4.11]
- PLCB2 (115845249): (RefSeq) 1-phosphatidylinositol 4,5-bisphosphate phosphodiesterase beta-2 isoform X1 [K05858; EC 3.1.4.11]
- PLCB4 (115861605): (RefSeq) 1-phosphatidylinositol 4,5-bisphosphate phosphodiesterase beta-4 isoform X1 [K05858; EC 3.1.4.11]
- PLCB1 (115861608): (RefSeq) 1-phosphatidylinositol 4,5-bisphosphate phosphodiesterase beta-1 isoform X1 [K05858; EC 3.1.4.11]
- EZR (115851288): ezrin [K08007]
- ADCY1 (115860958): adenylate cyclase 1 [K08041; EC 4.6.1.1]
- ADCY2 (115853197): adenylate cyclase 2 [K08042; EC 4.6.1.1]
- ADCY3 (115854254): adenylate cyclase 3 [K08043; EC 4.6.1.1]
- ADCY4 (115852165): adenylate cyclase 4 [K08044; EC 4.6.1.1]
- ADCY5 (115854405): adenylate cyclase 5 [K08045; EC 4.6.1.1]
- ADCY6 (115841380): adenylate cyclase 6 [K08046; EC 4.6.1.1]
- ADCY7 (115840303): adenylate cyclase 7 [K08047; EC 4.6.1.1]
- ADCY8 (115863242): adenylate cyclase 8 [K08048; EC 4.6.1.1]
- ADCY9 (115848149): adenylate cyclase 9 [K08049; EC 4.6.1.1]
- GAST (115843557): gastrin [K13768]
- SLC4A2 (115851854): solute carrier family 4 (anion exchanger), member 2 [K13855]
- SLC9A4 (115843070): solute carrier family 9 (sodium/hydrogen exchanger), member 4 [K13961]
- SLC26A7 (115856523): solute carrier family 26 (anion exchange transporter), member 7 [K13962]
- CA2 (115843339): carbonic anhydrase 2 [K18245; EC 4.2.1.1]
- PRKCB (115861107): classical protein kinase C beta type [K19662; EC 2.7.11.13]
- PRKCG (115847731): classical protein kinase C gamma type [K19663; EC 2.7.11.13]

This pathway is Gastric acid secretion - Globicephala melas (long-finned pilot whale).
KEGG pathway gmf04971
Class: Organismal Systems > Digestive system
